Lagging strand synthesis

Organism: Malus domestica
Source: Plant Reactome R-MDO-9675885

Inferred computationally, by protein orthology, from the curated rice pathway; names of forms and residue numbers follow that pathway's proteins.

Parent pathway: DNA strand Elongation

Steps in order:

1. Formation of Okazaki fragments
Equation: Processive complex -> Processive complex:Okazaki fragment
Compartment: nucleoplasm
Enzyme or catalyst: DNA polymerase delta tetramer, DNA-directed DNA polymerase activity (EC 2.7.7.7)
Where:
  Processive complex = complex of DNA polymerase delta tetramer, RNA primer:DNA primer:origin duplex:PCNA homotrimer
  DNA polymerase delta tetramer = complex of MD07G0023400, Homologues of POLD2, Homologues of POLD3, Ghost homologue of POLD4
  Homologues of POLD2 = any of LOC103429235, LOC103454327
  Homologues of POLD3 = any of MD03G0201700, LOC103448783
  RNA primer:DNA primer:origin duplex:PCNA homotrimer = complex of RNA primer:origin duplex:DNA primer, PCNA homotrimer
  RNA primer:origin duplex:DNA primer = complex of DNA primer, RNA primer:origin duplex:DNA polymerase alpha:primase complex
  RNA primer:origin duplex:DNA polymerase alpha:primase complex = complex of RNA primer, origin of replication, DNA polymerase alpha:primase
  DNA polymerase alpha:primase = complex of Homologues of POLA1, Homologues of POLA2, Homologues of POLA3, Ghost homologue of POLA4
  Homologues of POLA1 = any of LOC103401388, MD02G0149700
  Homologues of POLA2 = any of MD13G0099100, MD16G0099100
  Homologues of POLA3 = any of MD09G0074400, LOC103452171, MD16G0108500
  PCNA homotrimer = complex of 3 Homologues of PCNA
  Homologues of PCNA = any of LOC103419136, MD11G0067800, MD13G0199300
  Processive complex:Okazaki fragment = complex of Processive complex, Okazaki fragment
Follows, from another pathway: Formation of Processive complex (in Leading strand synthesis)
Next: step 2

2. Formation of Flap intermediate
Equation: Processive complex:Okazaki fragment -> Processive complex:Okazaki fragment:Flap
Compartment: nucleoplasm
Where:
  Processive complex:Okazaki fragment:Flap = complex of Processive complex:Okazaki fragment, Flap
Next: step 3

3. Binding of RPA to the Flap
Equation: RPA-C + Processive complex:Okazaki fragment:Flap -> Processive complex:Okazaki fragment:Flap:RPA heterotrimer
Compartment: nucleoplasm
Where:
  RPA-C = complex of Ghost homologue of RPA3, Ghost homologue of RPA1C, LOC103456110
  Processive complex:Okazaki fragment:Flap:RPA heterotrimer = complex of Processive complex:Okazaki fragment:Flap, RPA-C

Participating genes (16): LOC103401388, LOC103419136, LOC103429235, LOC103448783, LOC103452171, LOC103454327, LOC103456110, MD02G0149700, MD03G0201700, MD07G0023400, MD09G0074400, MD11G0067800, MD13G0099100, MD13G0199300, MD16G0099100, MD16G0108500